Chorismate biosynthesis in Kwoniella heveanensis BCC8398

Class: Metabolic intermediate biosynthesis. Proteins placed by automatic annotation (unreviewed entries).

Sub-pathway: chorismate from D-erythrose 4-phosphate and phosphoenolpyruvate
Step 1 of 7: 3-deoxy-7-phosphoheptulonate synthase (EC 2.5.1.54). Genes: I316_05488 (A0A1B9GP67)
  D-erythrose 4-phosphate + phosphoenolpyruvate + H2O = 7-phospho-2-dehydro-3-deoxy-D-arabino-heptonate + phosphate [RHEA:14717]
Step 6 of 7: 3-phosphoshikimate 1-carboxyvinyltransferase (EC 2.5.1.19); 3-dehydroquinate synthase (EC 4.2.3.4); 3-dehydroquinate dehydratase (EC 4.2.1.10); shikimate dehydrogenase (NADP(+)) (EC 1.1.1.25); shikimate kinase (EC 2.7.1.71). Genes: I316_02978 (A0A1B9GWM1)
  3-phosphoshikimate + phosphoenolpyruvate = 5-O-(1-carboxyvinyl)-3-phosphoshikimate + phosphate [RHEA:21256]
  7-phospho-2-dehydro-3-deoxy-D-arabino-heptonate = 3-dehydroquinate + phosphate [RHEA:21968]
  3-dehydroquinate = 3-dehydroshikimate + H2O [RHEA:21096]
  shikimate + NADP(+) = 3-dehydroshikimate + NADPH + H(+) [RHEA:17737]
  shikimate + ATP = 3-phosphoshikimate + ADP + H(+) [RHEA:13121]
Step 7 of 7: chorismate synthase (EC 4.2.3.5). Genes: I316_03677 (A0A1B9GUD9)
  5-O-(1-carboxyvinyl)-3-phosphoshikimate = chorismate + phosphate [RHEA:21020]
